One subsystem of KBase model GCF_000263735.1, a genome-scale metabolic model of Pyrococcus sp. ST04: 10 reactions.
The model file names no subsystems; reactions are grouped by the subsystem or pathway that their identifiers have in BiGG, VMH, KEGG or MetaCyc, so a group may be only a fragment of its pathway.

reaction | equation | compartment | EC | gene rule | PMID
LPS heptose kinase I (LPS core synthesis) | ATP + heptosyl-heptosyl-kdo2-lipidA → ADP + 4 H+ + phospho-heptosyl-heptosyl-kdo2-lipidA | cytosol | - | - | -
heptosyltransferase III (LPS core synthesis) | ADP-L-glycero-D-manno-heptose + phospho-heptosyl-heptosyl-kdo2-lipidA → ADP + heptosyl-phospho-heptosyl-heptosyl-kdo2-lipidA | cytosol | - | - | -
LPS heptose kinase II (LPS core synthesis) | ATP + heptosyl-phospho-heptosyl-heptosyl-kdo2-lipidA → ADP + H+ + phospho-heptosyl-phospho-heptosyl-heptosyl-kdo2-lipidA | cytosol | - | - | -
3-deoxy-D-manno-octulosonic acid transferase III (LPS core biosynthesis) | CMP-KDO + phospho-heptosyl-phospho-heptosyl-heptosyl-kdo2-lipidA → CMP + H+ + kdo-phospho-heptosyl-phospho-heptosyl-heptosyl-kdo2-lipidA | cytosol | - | - | -
rhamnosyltransferase I (LPS core biosynthesis) | 4 H+ + dTDP-rhamnose + kdo-phospho-heptosyl-phospho-heptosyl-heptosyl-kdo2-lipidA → dTDP + inner core oligosaccharide lipid A | cytosol | - | - | -
glucosyltransferase I (LPS core synthesis) | UDP-glucose + inner core oligosaccharide lipid A → UDP + 4 H+ + glucosyl-inner core oligosaccharide lipid A | cytosol | - | - | -
galactosyltransferase I (LPS core synthesis) | UDP-glucose + glucosyl-inner core oligosaccharide lipid A → UDP + galactosyl-glucosyl-inner core oligosaccharide lipid A | cytosol | - | - | -
glucosyltransferase II (LPS core synthesis) | UDP-glucose + galactosyl-glucosyl-inner core oligosaccharide lipid A → UDP + glucosyl-galactosyl-glucosyl-inner core oligosaccharide lipid A | cytosol | - | - | -
glucosyltransferase III (LPS core synthesis) | UDP-glucose + glucosyl-galactosyl-glucosyl-inner core oligosaccharide lipid A → UDP + glucosyl-glucosyl-galactosyl-glucosyl-inner core oligosaccharide lipid A | cytosol | - | - | -
heptosyltransferase IV (LPS core synthesis) | ADP-L-glycero-D-manno-heptose + glucosyl-glucosyl-galactosyl-glucosyl-inner core oligosaccharide lipid A → ADP + core oligosaccharide lipid A | cytosol | - | - | -

Subsystem: Lipopolysaccharide Biosynthesis / Recycling